Polysaccharide Lyase family PL10_1
==================================

CAZy family.
Mechanism: b-elimination
3D Structure Status: ( α / α ) 3 barrel

Activities (name, then the residues and bonds around the reacting bond, then the reactant):
EC 4.2.2.2: pectate lyase aDGalpA 1,4 aDGalpA 1,4 aDGalpA 1,4 aDGalpA
Characterized enzymes:
pectate lyase (PelE), EC 4.2.2.2 - Alkalihalobacillus alcalophilus NTT33; GenBank AAG24437.1; UniProt Q9F5V5
pectate lyase E (Pel-15E; Pel15E), EC 4.2.2.2 - Bacillus sp. KSM-P15; GenBank BAA81752.1; UniProt Q9XDT2
bifunctional pectate lyase + pectin methylesterase (Plm358), EC 4.2.2.2 - Bacillus sp. P-358 / KSM-P358; GenBank BAB90989.1; UniProt Q8RR73
pectate lyase (PelA; CJA_3104) (Pel10A), EC 4.2.2.2 - Cellvibrio japonicus Ueda107; GenBank ACE85516.1; UniProt B3PDE6, Q9F7L3; PDB 1GXM, 1GXN, 1GXO
pectate lyase A (PelA), EC 4.2.2.2 - Niveispirillum irakense KBC1; GenBank AAD25394.1; UniProt Q9X592; PDB 1R76
pectate lyase (PelD; pamy_4669; EC604_11505), EC 4.2.2.2 - Paenibacillus amylolyticus 27C64; GenBank KAA8784471.1; UniProt A0A5M9WSD1
pectate lyase (PpPel10a) (Pel10A), EC 4.2.2.2 - Paenibacillus polymyxa KF-1; GenBank AYP67583.1; UniProt A0A3G3BTM2, E3EEN8
pectate lyase (PelA), EC 4.2.2.2 - Treponema pectinovorum ATCC 33768; GenBank AAP41854.1; UniProt Q7X0P2
pectate lyase (PL D), EC 4.2.2.2 - Xanthomonas campestris ACCC 10048; GenBank AFQ23188.1; UniProt K7PRH9